Pathway: One carbon pool by folate - Actinoalloteichus fjordicus
KEGG pathway acad00670
Organism: Actinoalloteichus fjordicus (Prokaryotes > Bacteria > Actinomycetota > Actinoalloteichus)
Genes are placed on KEGG's reference pathway by orthology. The organism may not use every step.
Class: Metabolism > Metabolism of cofactors and vitamins

Methionine degradation (module M00035, complete in this genome):
Step 1: L-Methionine => S-Adenosyl-L-methionine. Orthophosphate + Diphosphate + S-Adenosyl-L-methionine <=> ATP + L-Methionine + H2O (R00177, EC 2.5.1.6). Catalysed by S-adenosylmethionine synthetase: UA74_12240.
Step 2: S-Adenosyl-L-methionine => S-Adenosyl-L-homocysteine. S-Adenosyl-L-methionine + DNA cytosine <=> S-Adenosyl-L-homocysteine + 5-Methylcytosine in DNA (R04858, EC 2.1.1.37). Catalysed by DNA (cytosine-5)-methyltransferase 1: UA74_13955, UA74_16275, UA74_24805.
Step 3: S-Adenosyl-L-homocysteine => L-Homocysteine. S-Adenosyl-L-homocysteine + H2O <=> Adenosine + L-Homocysteine (R00192, EC 3.13.2.1). Catalysed by adenosylhomocysteinase: UA74_26555.
Step 4: L-Serine + L-Homocysteine => L-Cystathionine. L-Serine + L-Homocysteine <=> L-Cystathionine + H2O (R01290, EC 4.2.1.22). Catalysed by cystathionine beta-synthase: UA74_03850.

C1-unit interconversion, prokaryotes (module M00140, partly present):
Step 1: Tetrahydrofolate <=> 5,10-Methylenetetrahydrofolate. 5,10-Methylenetetrahydrofolate + Glycine + H2O <=> Tetrahydrofolate + L-Serine (R00945, EC 2.1.2.1). Catalysed by glycine hydroxymethyltransferase: UA74_07020.
Step 2: 5,10-Methylenetetrahydrofolate <=> 5,10-Methenyltetrahydrofolate. 5,10-Methylenetetrahydrofolate + NADP+ <=> 5,10-Methenyltetrahydrofolate + NADPH (R01220, EC 1.5.1.5). Catalysed by methylenetetrahydrofolate dehydrogenase (NADP+) / methenyltetrahydrofolate cyclohydrolase: UA74_14965, UA74_27595.
Step 3: 5,10-Methenyltetrahydrofolate <=> 10-Formyltetrahydrofolate. 5,10-Methenyltetrahydrofolate + H2O <=> 10-Formyltetrahydrofolate + H+ (R01655, EC 3.5.4.9). Catalysed by methylenetetrahydrofolate dehydrogenase (NADP+) / methenyltetrahydrofolate cyclohydrolase: UA74_14965, UA74_27595; methenyltetrahydrofolate cyclohydrolase: UA74_14960.
Step 4: 10-Formyltetrahydrofolate <=> Tetrahydrofolate. Reaction R00943. No gene is listed for this step.

Further reactions:
L-Cystathionine => L-Cysteine. L-Cystathionine + H2O <=> L-Cysteine + Ammonia + 2-Oxobutanoate (R01001, EC 4.4.1.1). Catalysed by cystathionine gamma-lyase: UA74_25805.
Betaine aldehyde => Betaine. Betaine aldehyde + NAD+ + H2O <=> Betaine + NADH + 2 H+ (R02565, EC 1.2.1.8). Catalysed by betaine-aldehyde dehydrogenase: UA74_11585.
Betaine aldehyde => Betaine. Betaine aldehyde + NADP+ + H2O <=> Betaine + NADPH + 2 H+ (R02566, EC 1.2.1.8). Catalysed by betaine-aldehyde dehydrogenase: UA74_11585.
Tetrahydrofolate + N,N-Dimethylglycine => 5,10-Methylenetetrahydrofolate + Sarcosine. N,N-Dimethylglycine + Tetrahydrofolate + Oxygen <=> Sarcosine + 5,10-Methylenetetrahydrofolate + Hydrogen peroxide (R01564, EC 1.5.3.10). Catalysed by dimethylglycine oxidase: UA74_06595.
5-Methyltetrahydrofolate <=> Tetrahydrofolate. 5-Methyltetrahydrofolate + L-Homocysteine <=> Tetrahydrofolate + L-Methionine (R00946, EC 2.1.1.13). Catalysed by 5-methyltetrahydrofolate--homocysteine methyltransferase: UA74_14120.
Tetrahydrofolate <=> 5,10-Methylenetetrahydrofolate. [Protein]-S8-aminomethyldihydrolipoyllysine + Tetrahydrofolate <=> Dihydrolipoylprotein + 5,10-Methylenetetrahydrofolate + Ammonia (R04125, EC 2.1.2.10). Catalysed by glycine cleavage system T protein (aminomethyltransferase): UA74_25045.
5,10-Methylenetetrahydrofolate <=> Tetrahydrofolate. 5,10-Methylenetetrahydrofolate + dUMP + NADPH + H+ <=> Tetrahydrofolate + dTMP + NADP+ (R06613, EC 2.1.1.148). Catalysed by thymidylate synthase (FAD): UA74_09485.
5,10-Methylenetetrahydrofolate => 5-Methyltetrahydrofolate. 5-Methyltetrahydrofolate + NAD+ <=> 5,10-Methylenetetrahydrofolate + NADH + H+ (R07168, EC 1.5.1.54). Catalysed by methylenetetrahydrofolate reductase (NADH): UA74_24670.
5,10-Methenyltetrahydrofolate => Folinic acid. Folinic acid <=> 5,10-Methenyltetrahydrofolate + H2O (R02300, EC 2.1.2.10). Catalysed by glycine cleavage system T protein (aminomethyltransferase): UA74_25045.
Folinic acid => 5,10-Methenyltetrahydrofolate. ATP + Folinic acid + H+ <=> ADP + Orthophosphate + 5,10-Methenyltetrahydrofolate (R02301, EC 6.3.3.2). Catalysed by 5-formyltetrahydrofolate cyclo-ligase: UA74_03270.
5,10-Methenyltetrahydrofolate => Tetrahydrofolate. 5'-Phosphoribosylglycinamide + 5,10-Methenyltetrahydrofolate + H2O <=> 5'-Phosphoribosyl-N-formylglycinamide + Tetrahydrofolate (R04326, EC 2.1.2.2). Catalysed by phosphoribosylglycinamide formyltransferase 1: UA74_27660.
10-Formyltetrahydrofolate => Tetrahydrofolate. 10-Formyltetrahydrofolate + H2O <=> Formate + Tetrahydrofolate (R00944, EC 3.5.1.10). Catalysed by formyltetrahydrofolate deformylase: UA74_02150.
10-Formyltetrahydrofolate <=> Tetrahydrofolate. 10-Formyltetrahydrofolate + 5'-Phosphoribosylglycinamide <=> Tetrahydrofolate + 5'-Phosphoribosyl-N-formylglycinamide (R04325, EC 2.1.2.2). Catalysed by phosphoribosylglycinamide formyltransferase 1: UA74_27660.
10-Formyltetrahydrofolate <=> Tetrahydrofolate. 10-Formyltetrahydrofolate + 1-(5'-Phosphoribosyl)-5-amino-4-imidazolecarboxamide <=> Tetrahydrofolate + 1-(5'-Phosphoribosyl)-5-formamido-4-imidazolecarboxamide (R04560, EC 2.1.2.3). Catalysed by phosphoribosylaminoimidazolecarboxamide formyltransferase / IMP cyclohydrolase: UA74_27655.
L-Homocysteine => L-Methionine. S-Methyl-L-methionine + L-Homocysteine <=> 2 L-Methionine (R11063, EC 2.1.1.10). Catalysed by homocysteine S-methyltransferase: UA74_12295.

Other genes on the map:
UA74_11405: glycine dehydrogenase, decarboxylating [K00281; EC 1.4.4.2]
UA74_06120: dihydrolipoamide dehydrogenase [K00382; EC 1.8.1.4]
UA74_25065: dihydrolipoamide dehydrogenase [K00382; EC 1.8.1.4]
UA74_11380: glycine cleavage system H protein [K02437]

Modules complete in this genome:
Methionine degradation (M00035)
Cysteine biosynthesis, homocysteine + serine => cysteine (M00338)
Glycine cleavage system (M00621)
